Regulon: ORGLA04G0204600 targets
Species: Oryza glaberrima
Database: PlantRegMap

Genes with the motif in their promoter (222):
EPlOGLG00000001136, EPlOGLG00000001544, EPlOGLG00000002160, EPlOGLG00000002302, EPlOGLG00000002731, EPlOGLG00000002969, EPlOGLG00000003072, EPlOGLG00000003073, EPlOGLG00000003105, EPlOGLG00000003773, EPlOGLG00000003957, EPlOGLG00000004881, EPlOGLG00000006045, EPlOGLG00000006872, EPlOGLG00000007077, EPlOGLG00000007272, EPlOGLG00000007625, EPlOGLG00000007701, EPlOGLG00000008082, EPlOGLG00000008265, EPlOGLG00000008310, EPlOGLG00000008504, EPlOGLG00000008845, EPlOGLG00000009006, EPlOGLG00000009227,
EPlOGLG00000009321, EPlOGLG00000009409, EPlOGLG00000009449, EPlOGLG00000009620, EPlOGLG00000010321, EPlOGLG00000010715, EPlOGLG00000011269, EPlOGLG00000011379, EPlOGLG00000011689, EPlOGLG00000012071, EPlOGLG00000012967, EPlOGLG00000013254, EPlOGLG00000013332, EPlOGLG00000014509, EPlOGLG00000014532, EPlOGLG00000014901, EPlOGLG00000014977, EPlOGLG00000015016, EPlOGLG00000015184, EPlOGLG00000015185, EPlOGLG00000015591, EPlOGLG00000015723, EPlOGLG00000018427, EPlOGLG00000018750, EPlOGLG00000018935,
EPlOGLG00000019398, EPlOGLG00000020077, EPlOGLG00000020763, EPlOGLG00000021873, EPlOGLG00000022493, EPlOGLG00000022719, EPlOGLG00000022721, EPlOGLG00000022724, EPlOGLG00000022895, EPlOGLG00000023758, EPlOGLG00000024023, EPlOGLG00000024024, EPlOGLG00000024615, EPlOGLG00000025619, EPlOGLG00000026424, EPlOGLG00000026736, EPlOGLG00000027493, EPlOGLG00000027717, EPlOGLG00000028006, EPlOGLG00000028178, EPlOGLG00000028364, EPlOGLG00000028557, EPlOGLG00000028568, EPlOGLG00000028576, EPlOGLG00000028606,
EPlOGLG00000028619, EPlOGLG00000029139, EPlOGLG00000029583, EPlOGLG00000029614, EPlOGLG00000029892, EPlOGLG00000030041, EPlOGLG00000030045, EPlOGLG00000030095, EPlOGLG00000030226, EPlOGLG00000030504, EPlOGLG00000030862, EPlOGLG00000031051, EPlOGLG00000031135, EPlOGLG00000032320, EPlOGLG00000032458, EPlOGLG00000032489, EPlOGLG00000032717, EPlOGLG00000033963, EPlOGLG00000034365, EPlOGLG00000035038, EPlOGLG00000035572, EPlOGLG00000036367, EPlOGLG00000037018, EPlOGLG00000037194, EPlOGLG00000037210,
EPlOGLG00000037468, EPlOGLG00000037542, EPlOGLG00000040347, EPlOGLG00000040879, EPlOGLG00000041133, EPlOGLG00000041157, ORGLA01G0025200, ORGLA01G0039800, ORGLA01G0124000, ORGLA01G0164900, ORGLA01G0191000, ORGLA01G0194600, ORGLA01G0210000, ORGLA01G0224900, ORGLA01G0273300, ORGLA01G0298200, ORGLA01G0324600, ORGLA01G0334100, ORGLA01G0389800, ORGLA02G0006900, ORGLA02G0032800, ORGLA02G0055800, ORGLA02G0064500, ORGLA02G0133900, ORGLA02G0134100,
ORGLA02G0178600, ORGLA02G0246300, ORGLA02G0278300, ORGLA02G0293900, ORGLA02G0322200, ORGLA02G0331900, ORGLA03G0014500, ORGLA03G0016100, ORGLA03G0149200, ORGLA03G0151800, ORGLA03G0172900, ORGLA03G0173000, ORGLA03G0191500, ORGLA03G0193700, ORGLA03G0310400, ORGLA03G0312400, ORGLA03G0353200, ORGLA03G0367300, ORGLA03G0380600, ORGLA04G0023400, ORGLA04G0063900, ORGLA04G0084600, ORGLA04G0097000, ORGLA04G0125000, ORGLA04G0170000,
ORGLA04G0213500, ORGLA04G0227800, ORGLA04G0244700, ORGLA04G0249400, ORGLA04G0260000, ORGLA05G0024300, ORGLA05G0046500, ORGLA05G0053900, ORGLA05G0057100, ORGLA05G0134300, ORGLA05G0138700, ORGLA05G0154300, ORGLA05G0168100, ORGLA05G0176200, ORGLA05G0195600, ORGLA06G0038100, ORGLA06G0048600, ORGLA06G0056000, ORGLA06G0069800, ORGLA06G0071900, ORGLA06G0106900, ORGLA06G0149100, ORGLA06G0165400, ORGLA06G0192000, ORGLA06G0209100,
ORGLA06G0222600, ORGLA06G0232600, ORGLA07G0017600, ORGLA07G0062300, ORGLA07G0076300, ORGLA07G0123200, ORGLA07G0141700, ORGLA07G0244500, ORGLA08G0075000, ORGLA08G0099600, ORGLA08G0124000, ORGLA08G0125900, ORGLA08G0151300, ORGLA08G0152300, ORGLA08G0189400, ORGLA08G0203000, ORGLA08G0216100, ORGLA08G0224900, ORGLA09G0019200, ORGLA09G0039800, ORGLA10G0065400, ORGLA10G0067700, ORGLA10G0107000, ORGLA10G0109200, ORGLA10G0118500,
ORGLA10G0128500, ORGLA10G0141200, ORGLA11G0004600, ORGLA11G0006200, ORGLA11G0008700, ORGLA11G0016500, ORGLA11G0029700, ORGLA11G0075600, ORGLA11G0082100, ORGLA11G0085100, ORGLA11G0091300, ORGLA11G0097200, ORGLA11G0099500, ORGLA11G0131500, ORGLA11G0137700, ORGLA11G0146700, ORGLA11G0148400, ORGLA11G0186600, ORGLA12G0012100, ORGLA12G0048100, ORGLA12G0110900, ORGLA12G0203300
